Pathway: Butanoate metabolism - Ottowia oryzae
KEGG pathway otk00650
Organism: Ottowia oryzae (Prokaryotes > Bacteria > Betaproteobacteria > Ottowia)
The steps and any description are KEGG's general ones. This genome's genes are matched to them by orthology.
Class: Metabolism > Carbohydrate metabolism

Ketone body biosynthesis, acetyl-CoA => acetoacetate/3-hydroxybutyrate/acetone (module M00088, partly present):
Step 1: Acetyl-CoA <=> Acetoacetyl-CoA. 2 Acetyl-CoA <=> CoA + Acetoacetyl-CoA (R00238, EC 2.3.1.9). Catalysed by acetyl-CoA C-acetyltransferase: C6570_01010, C6570_04310, C6570_10110, C6570_10385.
Step 2: Acetoacetyl-CoA + Acetyl-CoA => (S)-3-Hydroxy-3-methylglutaryl-CoA. Reaction R01978. No gene is listed for this step.
Step 3: (S)-3-Hydroxy-3-methylglutaryl-CoA => Acetoacetate + Acetyl-CoA. (S)-3-Hydroxy-3-methylglutaryl-CoA <=> Acetyl-CoA + Acetoacetate (R01360, EC 4.1.3.4). Catalysed by hydroxymethylglutaryl-CoA lyase: C6570_06110.
Step 4: Acetoacetate <=> (R)-3-Hydroxybutanoate. (R)-3-Hydroxybutanoate + NAD+ <=> Acetoacetate + NADH + H+ (R01361, EC 1.1.1.30). Catalysed by 3-hydroxybutyrate dehydrogenase: C6570_08300.
Step 5: From the product of step 3: Acetoacetate => Acetone. Reaction R01366. No gene is listed for this step.

Further reactions:
- Succinate semialdehyde => Succinate. Succinate semialdehyde + NAD+ + H2O <=> Succinate + NADH + H+ (R00713, EC 1.2.1.16). Catalysed by succinate-semialdehyde dehydrogenase / glutarate-semialdehyde dehydrogenase: C6570_03955, C6570_11450, C6570_16335.
- Succinate semialdehyde => Succinate. Succinate semialdehyde + NADP+ + H2O <=> Succinate + NADPH + H+ (R00714, EC 1.2.1.16, 1.2.1.79). Catalysed by succinate-semialdehyde dehydrogenase / glutarate-semialdehyde dehydrogenase: C6570_03955, C6570_11450, C6570_16335.
- Acetoacetate <=> Acetoacetyl-CoA. Succinyl-CoA + Acetoacetate <=> Succinate + Acetoacetyl-CoA (R00410, EC 2.8.3.5). Catalysed by 3-oxoacid CoA-transferase subunit A: C6570_14940; 3-oxoacid CoA-transferase subunit B: C6570_14935.
- Acetoacetate => Acetoacetyl-CoA. ATP + Acetoacetate + CoA <=> AMP + Diphosphate + Acetoacetyl-CoA (R01357, EC 6.2.1.16). Catalysed by acetoacetyl-CoA synthetase: C6570_04035.
- Methyl acetate => Methanol. Methyl acetate + H2O <=> Acetate + Methanol (R10705, EC 3.1.1.114). Catalysed by methyl acetate hydrolase: C6570_02350.
- Succinate <=> Fumarate. Quinone + Succinate <=> Hydroquinone + Fumarate (R02164, EC 1.3.5.1). Catalysed by succinate dehydrogenase flavoprotein subunit: C6570_08465; succinate dehydrogenase iron-sulfur subunit: sdhB (C6570_08460); succinate dehydrogenase cytochrome b subunit: sdhC (C6570_08475); succinate dehydrogenase membrane anchor subunit: sdhD (C6570_08470).
- (R)-Malate <=> Pyruvate. (R)-Malate + NAD+ <=> Pyruvate + CO2 + NADH + H+ (R00215, EC 1.1.1.83). Catalysed by tartrate dehydrogenase/decarboxylase / D-malate dehydrogenase: C6570_02145.
- Pyruvate => (S)-2-Acetolactate. (S)-2-Acetolactate + CO2 <=> 2 Pyruvate (R00226, EC 2.2.1.6). Catalysed by acetolactate synthase I/II/III large subunit: C6570_07080, C6570_08620, ilvB (C6570_10305); acetolactate synthase I/III small subunit: C6570_10310.
- (R)-Acetoin <=> (R,R)-Butane-2,3-diol. (R,R)-Butane-2,3-diol + NAD+ <=> (R)-Acetoin + NADH + H+ (R02946, EC 1.1.1.4). Catalysed by meso-butanediol dehydrogenase / (S,S)-butanediol dehydrogenase / diacetyl reductase: C6570_15240.
- Diacetyl => (R)-Acetoin. (R)-Acetoin + NAD+ <=> Diacetyl + NADH + H+ (R02855, EC 1.1.1.303). Catalysed by meso-butanediol dehydrogenase / (S,S)-butanediol dehydrogenase / diacetyl reductase: C6570_15240.
- Diacetyl => (S)-Acetoin. Diacetyl + NADH + H+ <=> (S)-Acetoin + NAD+ (R09078, EC 1.1.1.304). Catalysed by meso-butanediol dehydrogenase / (S,S)-butanediol dehydrogenase / diacetyl reductase: C6570_15240.
- (S)-Acetoin <=> (S,S)-Butane-2,3-diol. (S,S)-Butane-2,3-diol + NAD+ <=> (S)-Acetoin + NADH + H+ (R03707, EC 1.1.1.76). Catalysed by meso-butanediol dehydrogenase / (S,S)-butanediol dehydrogenase / diacetyl reductase: C6570_15240.
- Butanoyl-CoA => Crotonoyl-CoA. Butanoyl-CoA + FAD <=> FADH2 + Crotonoyl-CoA (R01175, EC 1.3.8.1). Catalysed by butyryl-CoA dehydrogenase: C6570_04330.
- Crotonoyl-CoA <=> (S)-3-Hydroxybutanoyl-CoA. (S)-3-Hydroxybutanoyl-CoA <=> Crotonoyl-CoA + H2O (R03026, EC 4.2.1.17). Catalysed by enoyl-CoA hydratase: C6570_17095; 3-hydroxyacyl-CoA dehydrogenase / enoyl-CoA hydratase / 3-hydroxybutyryl-CoA epimerase: C6570_01005.
- (S)-3-Hydroxybutanoyl-CoA <=> Acetoacetyl-CoA. (S)-3-Hydroxybutanoyl-CoA + NAD+ <=> Acetoacetyl-CoA + NADH + H+ (R01975, EC 1.1.1.35). Catalysed by 3-hydroxyacyl-CoA dehydrogenase / enoyl-CoA hydratase / 3-hydroxybutyryl-CoA epimerase: C6570_01005; 3-hydroxyacyl-CoA dehydrogenase: C6570_00690, C6570_11835.
- (S)-3-Hydroxybutanoyl-CoA <=> Acetoacetyl-CoA. (S)-3-Hydroxybutanoyl-CoA + NADP+ <=> Acetoacetyl-CoA + NADPH + H+ (R01976, EC 1.1.1.157). Catalysed by 3-hydroxybutyryl-CoA dehydrogenase: C6570_02610, C6570_16215.
- (S)-3-Hydroxybutanoyl-CoA <=> (R)-3-Hydroxybutanoyl-CoA (R03276, EC 5.1.2.3). Catalysed by 3-hydroxyacyl-CoA dehydrogenase / enoyl-CoA hydratase / 3-hydroxybutyryl-CoA epimerase: C6570_01005.
- (R)-3-Hydroxybutanoyl-CoA <=> Acetoacetyl-CoA. (R)-3-Hydroxybutanoyl-CoA + NADP+ <=> Acetoacetyl-CoA + NADPH + H+ (R01977, EC 1.1.1.36). Catalysed by acetoacetyl-CoA reductase: C6570_10390.
- (R)-3-Hydroxybutanoyl-CoA <=> Poly-beta-hydroxybutyrate. n (R)-3-Hydroxybutanoyl-CoA <=> Poly-beta-hydroxybutyrate + n CoA (R04254, EC 2.3.1.304). Catalysed by poly[(R)-3-hydroxyalkanoate] polymerase subunit PhaC: C6570_10380.
- Poly-beta-hydroxybutyrate <=> (R)-3-((R)-3-Hydroxybutanoyloxy)butanoate. Poly-beta-hydroxybutyrate + H2O <=> Poly[(R)-3-hydroxybutanoate]x + (R)-3-((R)-3-Hydroxybutanoyloxy)butanoate (R05118, EC 3.1.1.75). Catalysed by poly(3-hydroxybutyrate) depolymerase: C6570_14270.
- 4-Hydroxybutanoic acid <=> Succinate semialdehyde. 4-Hydroxybutanoic acid + NAD+ <=> Succinate semialdehyde + NADH + H+ (R01644, EC 1.1.1.61). Catalysed by 4-hydroxybutyrate dehydrogenase: C6570_11685.
- Succinyl-CoA <=> Succinate. Succinyl-CoA + Acetate <=> Acetyl-CoA + Succinate (R10343, EC 2.8.3.18). Catalysed by succinyl-CoA:acetate CoA-transferase: C6570_00580.
- meso-2,3-Butanediol <=> (R)-Acetoin. meso-2,3-Butanediol + NAD+ <=> (R)-Acetoin + NADH + H+ (R10505, EC 1.1.1.-). Catalysed by meso-butanediol dehydrogenase / (S,S)-butanediol dehydrogenase / diacetyl reductase: C6570_15240.
